Organism: Thermoanaerobacter brockii subsp. finnii Ako-1. Proteins placed by automatic annotation (unreviewed entries).

Sub-pathway: (S)-dihydroorotate from bicarbonate
Step 1 of 3: carbamoyl-phosphate synthase (glutamine-hydrolyzing) (EC 6.3.5.5); glutaminase (EC 3.5.1.2). Genes: carA (Thebr_0233, E8UU50)
  hydrogencarbonate + L-glutamine + 2 ATP + H2O = carbamoyl phosphate + L-glutamate + 2 ADP + phosphate + 2 H(+) [RHEA:18633]
  L-glutamine + H2O = L-glutamate + NH4(+) [RHEA:15889]
Step 1 of 3: carbamoyl-phosphate synthase (glutamine-hydrolyzing) (EC 6.3.5.5); carbamoyl-phosphate synthase (ammonia) (EC 6.3.4.16). Genes: carB (Thebr_0234, E8UU51)
  hydrogencarbonate + L-glutamine + 2 ATP + H2O = carbamoyl phosphate + L-glutamate + 2 ADP + phosphate + 2 H(+) [RHEA:18633]
  hydrogencarbonate + NH4(+) + 2 ATP = carbamoyl phosphate + 2 ADP + phosphate + 2 H(+) [RHEA:18029]
Step 2 of 3: aspartate carbamoyltransferase (EC 2.1.3.2). Genes: pyrB (Thebr_1373, E8UTW0)
  carbamoyl phosphate + L-aspartate = N-carbamoyl-L-aspartate + phosphate + H(+) [RHEA:20013]
Step 3 of 3: dihydroorotase (EC 3.5.2.3). Genes: pyrC (Thebr_1372, E8UTV9)
  (S)-dihydroorotate + H2O = N-carbamoyl-L-aspartate + H(+) [RHEA:24296]

Sub-pathway: orotate from (S)-dihydroorotate (NAD(+) route)
Step 1 of 1: dihydroorotate dehydrogenase (NAD(+)) (EC 1.3.1.14). Genes: pyrD (Thebr_1369, E8UTV6)
  (S)-dihydroorotate + NAD(+) = orotate + NADH + H(+) [RHEA:13513]
  (S)-dihydroorotate + A = orotate + AH2 [RHEA:18073]

Sub-pathway: UMP from orotate
Step 1 of 2: orotate phosphoribosyltransferase (EC 2.4.2.10). Genes: pyrE (Thebr_1368, E8UTV5)
  orotidine 5'-phosphate + diphosphate = orotate + 5-phospho-alpha-D-ribose 1-diphosphate [RHEA:10380]
Step 2 of 2: orotidine-5'-phosphate decarboxylase (EC 4.1.1.23). Genes: pyrF (Thebr_1371, E8UTV8)
  orotidine 5'-phosphate + H(+) = UMP + CO2 [RHEA:11596]

Not placed at a step:
Other members. Genes: pyrK (Thebr_1370, E8UTV7)

Pathway: UMP biosynthesis via de novo pathway (pyrimidine metabolism) in Thermoanaerobacter brockii subsp. finnii Ako-1.
